Mariprofundus aestuarium CP-5

Carbohydrate-active enzymes of this genome, by CAZy family (locus or protein name [GenBank protein]).
Taxonomy ID: 1921086
Lineage: cellular organisms; Bacteria; Pseudomonadati; Pseudomonadota; Candidatius Mariprofundia; Mariprofundales; Mariprofundaceae; Mariprofundus
Glycoside Hydrolases (GH) in 18 proteins; GlycosylTransferases (GT) in 30 proteins; Carbohydrate Esterases (CE) in 1 proteins; Carbohydrate-Binding Modules (CBM) in 5 proteins

GH3 (1): Ga0123461_2139 [ATX80545.1]
GH5 (1): Ga0123461_0906 [ATX79326.1]
GH13 (1): Ga0123461_1715 [ATX80128.1]
GH20 (1): Ga0123461_1244 [ATX79663.1]
GH23 (3): Ga0123461_0265 [ATX78717.1]; Ga0123461_2085 [ATX80491.1]; Ga0123461_0170 [ATX78623.1]
GH23+CBM50 (1): Ga0123461_0984 [ATX79404.1]
GH23+CBM50+CBM50 (1): Ga0123461_1451 [ATX79865.1]
GH57 (1): Ga0123461_0987 [ATX79407.1]
GH77 (1): Ga0123461_0986 [ATX79406.1]
GH102 (1): Ga0123461_0369 [ATX78821.1]
GH103 (1): Ga0123461_1473 [ATX79887.1]
GH113 (1): Ga0123461_1835 [ATX80248.1]
GHnc (3): Ga0123461_0787 [ATX79207.1]; Ga0123461_0250 [ATX78702.1]; Ga0123461_1474 [ATX79888.1]
GT2 (8): Ga0123461_1870 [ATX80282.1]; Ga0123461_1496 [ATX79910.1]; Ga0123461_1837 [ATX80250.1]; Ga0123461_1702 [ATX80115.1]; Ga0123461_1466 [ATX79880.1]; Ga0123461_1240 [ATX79659.1]; Ga0123461_1169 [ATX79588.1]; Ga0123461_1164 [ATX79583.1]
GT4 (6): Ga0123461_1168 [ATX79587.1]; Ga0123461_1865 [ATX80277.1]; Ga0123461_2202 [ATX80607.1]; Ga0123461_0187 [ATX78640.1]; Ga0123461_1718 [ATX80131.1]; Ga0123461_1861 [ATX80273.1]
GT5 (1): Ga0123461_1599 [ATX80012.1]
GT9 (2): Ga0123461_1175 [ATX79594.1]; Ga0123461_1174 [ATX79593.1]
GT19 (1): Ga0123461_0856 [ATX79276.1]
GT26 (1): Ga0123461_1243 [ATX79662.1]
GT28 (1): Ga0123461_0419 [ATX78860.1]
GT30 (1): Ga0123461_0668 [ATX79094.1]
GT35 (1): Ga0123461_1602 [ATX80015.1]
GT41+GT2 (1): Ga0123461_0180 [ATX78633.1]
GT51 (2): Ga0123461_0517 [ATX78954.1]; Ga0123461_0858 [ATX79278.1]
GT119 (2): Ga0123461_0081 [ATX78534.1]; Ga0123461_0418 [ATX78859.1]
GT121 (1): Ga0123461_1858 [ATX80270.1]
GTnc (1): Ga0123461_0033 [ATX78486.1]
CE11 (1): Ga0123461_0426 [ATX78867.1]
CBM48+GH13 (1): Ga0123461_0990 [ATX79410.1]
CBM50 (2): Ga0123461_1380 [ATX79795.1]; Ga0123461_2452 [ATX80851.1]